MapMan bin: Cell cycle organisation > mitosis and meiosis > metaphase to anaphase transition > Anaphase-Promoting Complex/Cyclosome (APC/C)-dependent ubiquitination > APC/C E3 ubiquitin protein ligase complex > catalytic core subcomplex > scaffold component APC2
Species: Trifolium pratense
Database: MapMan bin assignment (PLAZA 5.0)
Identifier: 13.3.3.1.1.3.1
Parent bin: Cell cycle organisation > mitosis and meiosis > metaphase to anaphase transition > Anaphase-Promoting Complex/Cyclosome (APC/C)-dependent ubiquitination > APC/C E3 ubiquitin protein ligase complex > catalytic core subcomplex

Genes assigned to this bin (3):
- TPR.G26175
- TPR.G34046
- TPR.G5981
